# Bacterial secretion system - Flavobacterium capsici
KEGG pathway fcj03070
Organism: Flavobacterium capsici (Prokaryotes > Bacteria > Bacteroidota > Flavobacterium)
The steps and any description are KEGG's general ones. This genome's genes are matched to them by orthology.
Only part of this genome's gene assignments is listed here.
Class: Environmental Information Processing > Membrane transport

Gram-negative bacteria secrete a wide range of proteins whose functions include biogenesis of organelles, such as pilli and flagella, nutrient acquisition, virulence, and efflux of drugs and other toxins. Six distinct secretion systems have been shown to mediate protein export through the inner and outer membranes of Gram-negative bacteria. These pathways are highly conserved throughout the Gram-negative bacterial species. In Gram-positive bacteria, secreted proteins are commonly translocated across the single membrane by the Sec pathway or the two-arginine (Tat) pathway.

Genes
- secA (RN605_06405): preprotein translocase subunit SecA [K03070; EC 7.4.2.8]
- secE (RN605_07015): preprotein translocase subunit SecE [K03073]
- secG (RN605_07545): preprotein translocase subunit SecG [K03075]
- secY (RN605_12805): preprotein translocase subunit SecY [K03076]
- ffh (RN605_06515): signal recognition particle protein [K03106; EC 3.6.5.4]
- ftsY (RN605_06325): signal recognition particle-docking protein FtsY [K03110]
- RN605_07815: sec-independent protein translocase protein TatA [K03116]
- tatA (RN605_10155): twin-arginine translocase TatA/TatE family subunit [K03116]
- tatC (RN605_13420): twin-arginine translocase subunit TatC [K03118]
- yajC (RN605_00775): preprotein translocase subunit YajC [K03210]
- yidC (RN605_12890): membrane protein insertase YidC [K03217]
- secDF (RN605_05350): protein translocase subunit SecDF [K12257]
- RN605_00560: outer membrane protein [K12340]
- RN605_08460: outer membrane protein [K12340]
- RN605_11185: outer membrane protein [K12340]
